Mycolic acid biosynthesis - Stutzerimonas degradans
KEGG pathway sdeg00074
Organism: Stutzerimonas degradans (Prokaryotes > Bacteria > other Gammaproteobacteria > Stutzerimonas)
Genes are placed on KEGG's reference pathway by orthology. The organism may not use every step.
Class: Metabolism > Lipid metabolism

[Reactions]
* Malonyl-CoA + Acyl-carrier protein => Malonyl-[acyl-carrier protein]. Malonyl-CoA + Acyl-carrier protein <=> CoA + Malonyl-[acyl-carrier protein] (R01626, EC 2.3.1.39). Catalysed by [acyl-carrier-protein] S-malonyltransferase: fabD (GOM96_05085).
* Apo-[acyl-carrier protein] => Acyl-carrier protein. CoA + Apo-[acyl-carrier protein] <=> Adenosine 3',5'-bisphosphate + Acyl-carrier protein (R01625, EC 2.7.8.7). Catalysed by enterobactin synthetase component D / holo-[acyl-carrier protein] synthase: GOM96_03970.

[Other genes on the map]
* acpP (GOM96_05075): acyl carrier protein [K02078]
